MapMan bin: Lipid metabolism > phytosterol biosynthesis > phytosterol glycosylation > UDP-glucose:sterol glucosyltransferase
Species: Lonicera japonica
Database: MapMan bin assignment (PLAZA 5.0)
Identifier: 5.5.3.1
Parent bin: Lipid metabolism > phytosterol biosynthesis > phytosterol glycosylation

Genes assigned to this bin (4):
Lj1A82T79, Lj2C52T16, Lj2A1135G32, Lj7A375T59
